Starch and sucrose metabolism in Faecalimonas umbilicata (metagenomic species pangenome msp_0111)
Subsystem of Gut microbiome atlas model msp_0111, a genome-scale metabolic model of Faecalimonas umbilicata (metagenomic species pangenome msp_0111). It holds 21 reactions.
The model file names no subsystems; reactions are grouped by the subsystem or pathway that their identifiers have in BiGG, VMH, KEGG or MetaCyc, so a group may be only a fragment of its pathway.

1. beta-D-Glucoside glucohydrolase (rxn00020), EC 3.2.1.21
   H2O + CELB → 2 beta-D-Glucose  (cytosol)

2. 1,4-beta-D-Glucan glucohydrolase (rxn00222), EC 3.2.1.74, 3.2.1.21
   H2O + CELB → 2 D-Glucose  (cytosol)

3. Amylomaltase (maltotriose) (rxn08126), EC 2.4.1.25
   Maltose + Amylotriose ⇌ D-Glucose + Maltotetraose  (cytosol)

4. Amylomaltase (maltotetraose) (rxn08127), EC 2.4.1.25
   Maltose + Maltotetraose ⇌ D-Glucose + Maltopentaose  (cytosol)

5. Amylomaltase (maltopentaose) (rxn08128), EC 2.4.1.25
   Maltose + Maltopentaose ⇌ D-Glucose + Maltohexaose  (cytosol)

6. Sucrose:orthophosphate alpha-D-glucosyltransferase (rxn00577), EC 2.4.1.7
   Phosphate + H+ + Sucrose ⇌ D-Fructose + Glucose-1-phosphate  (cytosol)

7. ATP:alpha-D-glucose-1-phosphate adenyltransferase (rxn00695), EC 2.7.7.27
   ATP + Glucose-1-phosphate ⇌ PPi + ADPglucose  (cytosol)

8. CTP:D-glucose-1-phosphate cytidylyltransferase (rxn00702), EC 2.7.7.33
   CTP + Glucose-1-phosphate ⇌ PPi + CDP-glucose  (cytosol)

9. 1,4-alpha-D-Glucan:orthophosphate alpha-D-glucosyltransferase (rxn06096), EC 2.4.1.1
   Phosphate + H+ + Starch ⇌ Glucose-1-phosphate + Amylose  (cytosol)

10. UDP-D-glucuronate carboxy-lyase (rxn01007), EC 4.1.1.35
   H+ + UDPglucuronate ⇌ CO2 + UDP-xylose  (cytosol)

11. UDPglucuronate 4-epimerase (rxn01008), EC 5.1.3.6
   UDPglucuronate ⇌ UDPgalacturonate  (cytosol)

12. beta-D-Glucose 1-phosphate 1,6-phosphomutase (rxn01967), EC 5.4.2.6
   beta-D-Glucose 1-phosphate ⇌ beta-D-Glucose 6-phosphate  (cytosol)

13. Protein-N(pai)-phosphohistidine:sugar N(pai)-phosphotransferase (rxn05899), EC 2.7.1.69
   H+ + Sucrose + Protein N-pros-phosphohistidine → 6-Phosphosucrose + Protein histidine  (cytosol)

14. Sucrose 6-phosphate fructohydrolase (rxn02760), EC 3.2.1.26
   H2O + 6-Phosphosucrose → D-glucose-6-phosphate + D-Fructose  (cytosol)

15. Cyclomaltodextrin dextrin-hydrolase (decyclizing) (rxn06316), EC 3.2.1.54
   H2O + Cyclomaltodextrin → Maltodextrin  (cytosol)

16. D-Glucoside glucohydrolase (rxn06403), EC 3.2.1.21
   H2O + D-Glucoside → D-Glucose + ROH  (cytosol)

17. rxn11965, EC 2.7.1.69
   H+ + TRHL + Protein N-pros-phosphohistidine → Trehalose 6-phosphate + Protein histidine  (cytosol)

18. alpha,alpha-Trehalose-6-phosphate phosphoglucohydrolase (rxn00606), EC 3.2.1.122, 3.2.1.93
   H2O + Trehalose 6-phosphate → D-Glucose + D-glucose-6-phosphate  (cytosol)

19. 1,4-alpha-D-Glucan maltohydrolase (rxn06097), EC 3.2.1.2
   Starch → 4 D-Glucose + Maltose  (cytosol)

20. alpha-D-Glucoside glucohydrolase (rxn00022), EC 3.2.1.20
   H2O + Maltose → 2 D-Glucose  (cytosol)

21. Protein-N(pai)-phosphohistidine:sugar N(pai)-phosphotransferase (rxn06592), EC 2.7.1.69
   H+ + Maltose + Protein N-pros-phosphohistidine → maltose-6-phosphate + Protein histidine  (cytosol)